Pantothenate and CoA biosynthesis - Caprimulgus europaeus (Eurasian nightjar)
KEGG pathway ceur00770
Organism: Caprimulgus europaeus (Eurasian nightjar)
Projected from a reference pathway through KEGG orthologs, so not all of it need apply to this organism.
Only part of this genome's gene assignments is listed here.
Class: Metabolism > Metabolism of cofactors and vitamins

## Reactions
(R)-4'-Phosphopantothenoyl-L-cysteine => Pantetheine 4'-phosphate. (R)-4'-Phosphopantothenoyl-L-cysteine <=> Pantetheine 4'-phosphate + CO2 (R03269, EC 4.1.1.36). Catalysed by phosphopantothenoylcysteine decarboxylase: PPCDC (306719596).
Pantetheine 4'-phosphate <=> Dephospho-CoA. Dephospho-CoA + H2O <=> Pantetheine 4'-phosphate + AMP (R03036, EC 3.6.1.9). Catalysed by ectonucleotide pyrophosphatase/phosphodiesterase family member 1/3: ENPP1 (306727445), ENPP3 (306727446).
5,6-Dihydrouracil <=> Uracil. 5,6-Dihydrouracil + NADP+ <=> Uracil + NADPH + H+ (R00978, EC 1.3.1.2). Catalysed by dihydropyrimidine dehydrogenase (NADP+): DPYD (306723567).
3-Ureidopropionate => beta-Alanine. 3-Ureidopropionate + H2O <=> beta-Alanine + CO2 + Ammonia (R00905, EC 3.5.1.6). Catalysed by beta-ureidopropionase: UPB1 (306726585).
Pantetheine => Pantothenate. Pantetheine + H2O <=> Pantothenate + Cysteamine (R02973, EC 3.5.1.92). Catalysed by pantetheine hydrolase: LOC306716358 (306716358).
